Organism: Keratinibaculum paraultunense. Proteins placed by automatic annotation (unreviewed entries).

Member: N-acetylglucosaminyldiphosphoundecaprenol N-acetyl-beta-D-mannosaminyltransferase (EC 2.4.1.187). Genes: EDD65_101146 (A0A4R3L1Q6)
  UDP-N-acetyl-alpha-D-mannosamine + N-acetyl-alpha-D-glucosaminyl-di-trans,octa-cis-undecaprenyl diphosphate = N-acetyl-beta-D-mannosaminyl-(1->4)-N-acetyl-alpha-D-glucosaminyl di-trans,octa-cis-undecaprenyl diphosphate + UDP + H(+) [RHEA:16053]

Pathway: teichoic acid biosynthesis (cell wall biogenesis) in Keratinibaculum paraultunense.
